# Gins3
Organism: Mus musculus (translated from human by orthology)
Identifier: Q9CY94
Protein name: DNA replication complex GINS protein PSF3

Regulation collected from pathway and interaction resources:
- E2f1 (Transcription factor E2F1) induces transcription of Gins3 [RegNetwork, TRED, TRRUST, DoRothEA confidence A; PMID 17127213]
- Binding partners, no direction known: Mcm2 [DIP, HINT, Lit-BM-17; PMID 19805216, 33961781, 26186194]; Vac14 [HINT, HuRI, IntAct; PMID 26871637, 32296183]